hexaprenyl diphosphate biosynthesis

Organism: Zea mays Ky21
Source: MaizeGDB_E2P2_Ky21 E2P2 pathway table (computationally predicted pathway/genome database)

Steps:
1. (2E,6E)-farnesyl diphosphate + 3 3-methylbut-3-en-1-yl diphosphate => all-trans-hexaprenyl diphosphate + 3 diphosphate (EC 2.5.1.83; TRANS-PENTAPRENYLTRANSFERASE-RXN)
   enzyme: hexaprenyl-diphosphate synthase [(2E,6E)-farnesyl-diphosphate specific], encoded by Zm00031ab308790

Genes (1): Zm00031ab308790

Identifier: HEXPPSYN-PWY
Pathway class: All-trans Polyprenyl Diphosphate Biosynthesis
Linked pathways: (2E,6E)-farnesyl diphosphate -> trans, trans-farnesyl diphosphate biosynthesis -> superpathway of ergosterol biosynthesis I; all-trans-hexaprenyl diphosphate -> ubiquinol-6 biosynthesis from 4-hydroxybenzoate (eukaryotic) -> ubiquinol-6 biosynthesis from 4-aminobenzoate (yeast)
Evidence in the reference record: computational

Summary (from the reference record of this pathway):
In this pathway multiple units of isopentenyl diphosphate (IPP) undergo a series of polymerizations to form a polyisoprenoid chain.

The sequential addition of isoprenyl units to (2E,6E)-farnesyl diphosphate is performed by polyprenyl diphosphate synthase enzymes such as the Escherichia coli enzyme octaprenyl diphosphate synthase.

Additional isoprenoid units are added to a maximal length that is determined by the specific enzyme. Most organisms generate polyprenyl chains of predominantly one length. Once completed, the polyprenyl chain is incorporated into other molecules, such as quinones. The enzyme that attaches the polyprenyl chain to the quinone precursor molecule does not have a preference towards a particular length. Thus, the length of the polyprenyl chain in the mature quinone molecule is determined by the predominant polyprenyl diphosphate synthase enzyme of the organism.

In most organisms there is one type of a predominant quinone, with a specific polyprenyl chain length. However, most organisms also have minor amounts of quinones with a different polyprenyl chain length. Quinones that contain a chain of 6 isoprenyl units are not common in bacteria, although they are quite common in yeast. Among the bacteria whose primary quinone contains a 6-isoprenyl chain are members of the Gram-negative genera Helicobacter pylori [PMID 8674971], Capnocytophaga and Desulfovibrio, as well as some members of the Gram-positive genus Staphylococcus. For a review detailing the polyprenyl chain length distribution in different bacteria, see [PMID 7022156].

In Saccharomyces cerevisiae the initial addition of two isoprenyl units to form (2E,6E)-farnesyl diphosphate is catalyzed by farnesyl diphosphate synthase, encoded by FPP1. An additional unit is added by farnesyltranstransferase (encoded by BTS1), resulting in formation of geranylgeranyl diphosphate. The last enzyme in this pathway is hexaprenyl diphosphate synthase (encoded by COQ1), which adds additional isoprenoid units to a maximal length of 6 units. When yeast COQ1 mutants are complemented with homologs from other organisms, ubiquinone biosynthesis is restored, but the tail lenghth of the quinone depends on the source of the enzyme [PMID 9324242].
